pentose phosphate pathway (non-oxidative branch)

Organism: Rosa multiflora
Source: RmultifloraCyc enzyme list, placed on PMN pathways by enzyme name (computationally predicted pathway/genome database)

Reaction steps:
1. D-ribulose 5-phosphate <=> D-xylulose 5-phosphate (EC 5.1.3.1; RIBULP3EPIM-RXN)
   enzyme: ribulose-phosphate 3-epimerase, encoded by RMU_SC0021327.1_G000005, RMU_SC0003920.1_G000021, RMU_SC0010642.1_G000016
2. D-ribulose 5-phosphate <=> D-ribose 5-phosphate (EC 5.3.1.6; RIB5PISOM-RXN)
   enzyme: ribose-5-phosphate isomerase, encoded by RMU_SSC0000467.1_G000022, RMU_SC0000212.1_G000012, RMU_SC0017268.1_G000003, RMU_SC0005532.1_G000008, RMU_SC0000424.1_G000018, RMU_SC0005852.1_G000007, RMU_SC0000578.1_G000020, RMU_SC0000785.1_G000022, RMU_SC0021369.1_G000003, RMU_SC0000920.1_G000002, RMU_SC0001083.1_G000015, RMU_SC0001132.1_G000013, RMU_SC0001609.1_G000025, RMU_SC0001687.1_G000019, RMU_SC0001708.1_G000048, RMU_SC0001913.1_G000050, RMU_SC0002575.1_G000002, RMU_SC0002579.1_G000002, RMU_SC0002901.1_G000002, RMU_SC0002964.1_G000004, RMU_SC0003153.1_G000012, RMU_SC0003216.1_G000009, RMU_SC0003536.1_G000004, RMU_SC0003729.1_G000007, RMU_SC0004058.1_G000023, RMU_SSC0000112.1_G000017, RMU_SC0005054.1_G000011, RMU_SSC0000421.1_G000068, RMU_SSC0000421.1_G000073
3. D-ribose 5-phosphate + D-xylulose 5-phosphate <=> D-sedoheptulose 7-phosphate + D-glyceraldehyde 3-phosphate (EC 2.2.1.1; 1TRANSKETO-RXN)
   enzyme: transketolase, encoded by RMU_CO8514097.1_G000001, RMU_SC0000778.1_G000002, RMU_SC0005220.1_G000014, RMU_SSC0000252.1_G000037
   follows step 1
4. D-sedoheptulose 7-phosphate + D-glyceraldehyde 3-phosphate <=> β-D-fructofuranose 6-phosphate + D-erythrose 4-phosphate (EC 2.2.1.2; TRANSALDOL-RXN)
   enzyme: transaldolase, encoded by RMU_SC0000266.1_G000004, RMU_SC0000322.1_G000027, RMU_CO8375165.1_G000001, RMU_SSC0000273.1_G000001
5. D-erythrose 4-phosphate + D-xylulose 5-phosphate <=> β-D-fructofuranose 6-phosphate + D-glyceraldehyde 3-phosphate (EC 2.2.1.1; 2TRANSKETO-RXN)
   enzyme: transketolase, encoded by RMU_CO8514097.1_G000001, RMU_SC0000778.1_G000002, RMU_SC0005220.1_G000014, RMU_SSC0000252.1_G000037

Genes (40): RMU_SC0021327.1_G000005, RMU_SC0003920.1_G000021, RMU_SC0010642.1_G000016, RMU_SSC0000467.1_G000022, RMU_SC0000212.1_G000012, RMU_SC0017268.1_G000003, RMU_SC0005532.1_G000008, RMU_SC0000424.1_G000018, RMU_SC0005852.1_G000007, RMU_SC0000578.1_G000020, RMU_SC0000785.1_G000022, RMU_SC0021369.1_G000003, RMU_SC0000920.1_G000002, RMU_SC0001083.1_G000015, RMU_SC0001132.1_G000013, RMU_SC0001609.1_G000025, RMU_SC0001687.1_G000019, RMU_SC0001708.1_G000048, RMU_SC0001913.1_G000050, RMU_SC0002575.1_G000002, RMU_SC0002579.1_G000002, RMU_SC0002901.1_G000002, RMU_SC0002964.1_G000004, RMU_SC0003153.1_G000012, RMU_SC0003216.1_G000009, RMU_SC0003536.1_G000004, RMU_SC0003729.1_G000007, RMU_SC0004058.1_G000023, RMU_SSC0000112.1_G000017, RMU_SC0005054.1_G000011, RMU_SSC0000421.1_G000068, RMU_SSC0000421.1_G000073, RMU_CO8514097.1_G000001, RMU_SC0000778.1_G000002, RMU_SC0005220.1_G000014, RMU_SSC0000252.1_G000037, RMU_SC0000266.1_G000004, RMU_SC0000322.1_G000027, RMU_CO8375165.1_G000001, RMU_SSC0000273.1_G000001

Identifier: NONOXIPENT-PWY
Pathway class: Pentose Phosphate Pathways
Part of: pentose phosphate pathway
Linked pathways: D-ribulose 5-phosphate -> pentose phosphate pathway (oxidative branch) I
Evidence in the reference record: experimental

Summary (from the reference record of this pathway):
General Information: The pentose phosphate pathway is an alternative way of oxidizing glucose. This oxidation is coupled with NADPH synthesis. The pathway has two primary reaction sequences: the pentose phosphate pathway (oxidative branch) I and the pentose phosphate pathway (non-oxidative branch). In the former, β-D-glucose 6-phosphate is oxidized to D-ribulose 5-phosphate; this step is the source of reducing equivalents for biosynthesis reactions in the shape of NADPH. The subsequent non-oxidative portion (the branch represented here) represents a series of transaldolase and transketolase reactions, in which D-ribulose 5-phosphate is converted into β-D-fructofuranose 6-phosphate and D-glyceraldehyde 3-phosphate. As a result this pathway is a source of reducing power and is also important for the conversion of hexoses to pentoses. This pathway is usually understood to be cytosolic. However, it was shown in spinach that the complete set of pentose phosphate pathway enzymes could be found in the chloroplasts of leaf cells, whereas only enzymes covering the first two steps of the pathway could be found in the cytosol [PMID 12228497]. Additional information on the pathway and its enzymatic regulation can be found in.
